One subsystem of EMBL GEMs Kitasatospora setae KM 6054, a genome-scale metabolic model of Kitasatospora setae KM 6054: 16 reactions and 17 genes.
The model file names no subsystems; reactions are grouped by the subsystem or pathway that their identifiers have in BiGG, VMH, KEGG or MetaCyc, so a group may be only a fragment of its pathway.

- Allantoate + H2O ⇌ (-)-Ureidoglycolate + Urea in the cytosol. Allantoate amidinohydrolase  reversible (EC 3.5.3.4), encoded by WP_014139400.1 or WP_033259279.1.
- ATP + Alpha-D-Ribose 5-phosphate ⇌ AMP + H+ + 5-Phospho-alpha-D-ribose 1-diphosphate in the cytosol. Phosphoribosylpyrophosphate synthetase (EC 2.7.6.1), encoded by WP_014137721.1.
- ATP + 5-Phospho-alpha-D-ribose 1-diphosphate → Diphosphate + 1-(5-Phosphoribosyl)-ATP in the cytosol. ATP phosphoribosyltransferase (EC 2.4.2.17), encoded by WP_014134309.1.
- H2O + 1-(5-Phosphoribosyl)-ATP → H+ + Diphosphate + 1-(5-Phosphoribosyl)-AMP in the cytosol. Phosphoribosyl-ATP pyrophosphatase (EC 3.6.1.31), encoded by WP_014134310.1.
- H2O + 1-(5-Phosphoribosyl)-AMP → 1-(5-Phosphoribosyl)-5-[(5-phosphoribosylamino)methylideneamino]imidazole-4-carboxamide in the cytosol. Phosphoribosyl-AMP cyclohydrolase (EC 3.5.4.19), encoded by WP_014135197.1.
- 1-(5-Phosphoribosyl)-5-[(5-phosphoribosylamino)methylideneamino]imidazole-4-carboxamide ⇌ 5-[(5-phospho-1-deoxyribulos-1-ylamino)methylideneamino]-1-(5-phosphoribosyl)imidazole-4-carboxamide in the cytosol. 1-(5-phosphoribosyl)-5-[(5-phosphoribosylamino)methylideneamino)imidazole-4-carboxamide isomerase (EC 5.3.1.16), encoded by WP_014135206.1.
- L-Glutamine + 5-[(5-phospho-1-deoxyribulos-1-ylamino)methylideneamino]-1-(5-phosphoribosyl)imidazole-4-carboxamide → 5-Amino-1-(5-Phospho-D-ribosyl)imidazole-4-carboxamide + D-erythro-1-(Imidazol-4-yl)glycerol 3-phosphate + L-Glutamate + H+ in the cytosol. Imidazole-glycerol-3-phosphate synthase (EC 4.1.3.-), encoded by WP_014135204.1.
- D-erythro-1-(Imidazol-4-yl)glycerol 3-phosphate → H2O + 3-(Imidazol-4-yl)-2-oxopropyl phosphate in the cytosol. Imidazoleglycerol-phosphate dehydratase (EC 4.2.1.19), encoded by WP_014135209.1.
- L-Glutamate + 3-(Imidazol-4-yl)-2-oxopropyl phosphate → 2-Oxoglutarate + L-Histidinol phosphate in the cytosol. Histidinol-phosphate transaminase (EC 2.6.1.9), encoded by WP_014135210.1 or WP_014137104.1 or WP_081539668.1.
- H2O + L-Histidinol phosphate → L-Histidinol + Phosphate in the cytosol. Histidinol-phosphatase (EC 3.1.3.15), encoded by WP_014138503.1.
- H2O + L-Histidinol + 2 Nicotinamide adenine dinucleotide → 3 H+ + L-Histidine + 2 Nicotinamide adenine dinucleotide - reduced in the cytosol. Histidinol dehydrogenase (EC 1.1.1.23), encoded by WP_014135211.1.
- L-Histidine → Ammonium + Urocanate in the cytosol. Histidase r (EC 4.3.1.3), encoded by WP_014136097.1.
- H2O + Urocanate → 4-Imidazolone-5-propanoate in the cytosol. Urocanase (EC 4.2.1.49), no gene assigned.
- H2O + 4-Imidazolone-5-propanoate → H+ + N-Formimidoyl-L-glutamate in the cytosol. Imidazolonepropionase (EC 3.5.2.7), encoded by WP_014136091.1.
- 2 H+ + H2O + N-Formimidoyl-L-glutamate → Ammonia + N-Formyl-L-glutamate in the cytosol. FORGLUIH (EC 3.5.3.13), encoded by WP_033259268.1.
- H2O + N-Formyl-L-glutamate → Formate + L-Glutamate + 2 H+ in the cytosol. N-Formyl-L-glutamate amidohydrolase (EC 3.5.1.68), no gene assigned.

Genes: WP_014139400.1, WP_033259279.1, WP_014134309.1, WP_033259268.1, WP_014136097.1, WP_014135211.1, WP_014138503.1, WP_014135210.1, WP_014137104.1, WP_081539668.1, WP_014135204.1, WP_014135209.1, WP_014136091.1, WP_014135197.1, WP_014134310.1, WP_014135206.1, WP_014137721.1

Subsystem: Histidine metabolism